Organism: Solanum tuberosum
Source: MapMan bin assignment (PLAZA 5.0)

Genes assigned to this bin (3):
- PGSC0003DMG400014170
- LOC102593769 (sucrose nonfermenting 4-like protein)
- PGSC0003DMG402010657

MapMan bin: Protein modification > phosphorylation > CAMK protein kinase superfamily > SNF1-related SnRK1 kinase complex > regulatory subunit betagamma
Identifier: 18.4.5.1.4
Parent bin: Protein modification > phosphorylation > CAMK protein kinase superfamily > SNF1-related SnRK1 kinase complex
